Carbohydrate-active enzymes of one genome, by CAZy family (locus or protein name [GenBank protein]).
Glycoside Hydrolases (GH) in 49 proteins; GlycosylTransferases (GT) in 25 proteins; Polysaccharide Lyases (PL) in 2 proteins; Carbohydrate Esterases (CE) in 5 proteins; Auxiliary Activitys (AA) in 2 proteins; Carbohydrate-Binding Modules (CBM) in 10 proteins

GH1 (7): LM510_01705 [UER75057.1]; LM510_01805 (GenA) [UER75077.1]; LM510_11475 [UER74300.1]; LM510_07665 [UER73591.1]; LM510_06255 [UER75891.1]; LM510_05090 [UER75690.1]; LM510_01710 [UER75058.1]
GH2 (1): LM510_11980 (EbgA) [UER74400.1]
GH3 (1): LM510_06230 [UER75887.1]
GH4 (1): LM510_07065 [UER73479.1]
GH13 (3): LM510_06760 [UER75983.1]; LM510_06765 [UER75984.1]; LM510_07645 [UER73588.1]
GH18 (2): LM510_12420 [UER74486.1]; LM510_01885 [UER75093.1]
GH18+GH20 (1): LM510_01070 [UER74960.1]
GH23 (3): LM510_07260 [UER73515.1]; LM510_04775 [UER75631.1]; LM510_14085 [UER76179.1]
GH25 (1): LM510_10110 [UER74041.1]
GH25+CBM50+CBM50 (1): LM510_09570 [UER73939.1]
GH31 (1): LM510_02805 [UER75258.1]
GH31+CBM32 (1): LM510_08920 [UER73817.1]
GH32 (1): LM510_07650 [UER76090.1]
GH35 (1): LM510_08835 [UER73801.1]
GH38 (1): LM510_08375 [UER73712.1]
GH63 (1): LM510_00890 (YgjK) [UER74928.1]
GH65 (2): LM510_13695 [UER74727.1]; LM510_04655 [UER75608.1]
GH73 (3): LM510_01480 [UER75042.1]; LM510_08915 [UER73816.1]; LM510_10565 [UER74129.1]
GH73+CBM50 (1): LM510_07565 [UER73573.1]
GH73+CBM50+CBM50 (1): LM510_11610 [UER74327.1]
GH73+CBM50+CBM50+CBM50+CBM50+CBM50+CBM50 (1): LM510_03950 [UER75476.1]
GH88 (1): LM510_10405 [UER74098.1]
GH92 (1): LM510_10315 [UER74081.1]
GH94 (1): LM510_06235 [UER75888.1]
GH101 (1): LM510_08810 [UER73796.1]
GH105 (1): LM510_02185 [UER75152.1]
GH125 (1): LM510_08380 [UER73713.1]
GH126 (1): LM510_04290 [UER75539.1]
GH136 (1): LM510_10375 [UER74092.1]
GH154 (1): LM510_10410 [UER74099.1]
GH170 (3): LM510_07330 [UER73528.1]; LM510_10910 [UER74192.1]; LM510_04075 [UER75500.1]
GT2 (9): LM510_10210 [UER74061.1]; LM510_04305 [UER75542.1]; LM510_10200 [UER74059.1]; LM510_10175 [UER74054.1]; LM510_10145 [UER74048.1]; LM510_10095 [UER74039.1]; LM510_12650 [UER74523.1]; LM510_10120 [UER74043.1]; LM510_11160 [UER74238.1]
GT2+GT2 (2): LM510_11155 [UER74237.1]; LM510_10140 [UER74047.1]
GT4 (2): LM510_12550 (BgsA) [UER74510.1]; LM510_12545 (BgsB) [UER74509.1]
GT8 (2): LM510_08865 [UER73807.1]; LM510_08860 [UER73806.1]
GT26 (1): LM510_05915 [UER75826.1]
GT28 (1): LM510_04965 (MurG) [UER75666.1]
GT51 (3): LM510_03385 [UER75366.1]; LM510_05790 [UER75802.1]; LM510_08530 [UER73742.1]
GT119 (4): LM510_11010 [UER74210.1]; LM510_06515 [UER75940.1]; LM510_11205 [UER74247.1]; LM510_06520 [UER75941.1]
GTnc (1): LM510_10205 [UER74060.1]
PL12 (1): LM510_03110 (fragment) [UER75311.1]
CE4 (2): LM510_02980 [UER75289.1]; LM510_09080 [UER73847.1]
CE7 (1): LM510_06220 [UER75885.1]
CE9 (2): LM510_06600 (NagA) [UER75955.1]; LM510_13190 (NagA) [UER74628.1]
AA10 (2): LM510_01890 [UER75094.1]; LM510_00135 [UER74793.1]
CBM32+PL8 (1): LM510_13135 [UER74617.1]
CBM34+GH13 (1): LM510_06755 [UER75982.1]
CBM50 (3): LM510_07385 [UER73538.1]; LM510_11130 [UER74232.1]; LM510_02250 [UER75164.1]

Together, these records describe Enterococcus faecalis E509.